Organism: Cognatiluteimonas weifangensis. Proteins placed by automatic annotation (unreviewed entries).

Sub-pathway: 1-deoxy-D-xylulose 5-phosphate from D-glyceraldehyde 3-phosphate and pyruvate
Step 1 of 1: 1-deoxy-D-xylulose-5-phosphate synthase (EC 2.2.1.7). Genes: dxs (D0Y53_00515, A0A372DSN4)
  D-glyceraldehyde 3-phosphate + pyruvate + H(+) = 1-deoxy-D-xylulose 5-phosphate + CO2 [RHEA:12605]

Pathway: 1-deoxy-D-xylulose 5-phosphate biosynthesis (metabolic intermediate biosynthesis) in Cognatiluteimonas weifangensis.
